Pathway: Bacterial invasion of epithelial cells - Agaricus bisporus var. burnettii JB137-S8
KEGG pathway abp05100
Organism: Agaricus bisporus var. burnettii JB137-S8 (Eukaryotes > Fungi > Basidiomycetes > Agaricomycetes)
The steps and any description are KEGG's general ones. This genome's genes are matched to them by orthology.
Class: Human Diseases > Infectious disease: bacterial

[Interactions and regulation (reference wiring, genes placed by orthology)]
  AGABI1DRAFT_82759 activates AGABI1DRAFT_101672 group (AGABI1DRAFT_101672, AGABI1DRAFT_112233, AGABI1DRAFT_115616, AGABI1DRAFT_129482).
  AGABI1DRAFT_101672 group activates AGABI1DRAFT_114780 group (AGABI1DRAFT_114780, AGABI1DRAFT_114299, AGABI1DRAFT_112414, AGABI1DRAFT_112758, AGABI1DRAFT_113116, AGABI1DRAFT_111182, AGABI1DRAFT_112099).

[Genes]
  AGABI1DRAFT_82759 (AGABI1DRAFT82759): hypothetical protein [K04393]
  AGABI1DRAFT_101672 (AGABI1DRAFT101672): hypothetical protein [K23612]
  AGABI1DRAFT_112233 (AGABI1DRAFT112233): hypothetical protein [K23612]
  AGABI1DRAFT_115616 (AGABI1DRAFT115616): hypothetical protein [K23612]
  AGABI1DRAFT_129482 (AGABI1DRAFT129482): hypothetical protein [K23612]
  AGABI1DRAFT_114780 (AGABI1DRAFT114780): hypothetical protein [K17260]
  AGABI1DRAFT_114299 (AGABI1DRAFT114299): hypothetical protein [K18584]
  AGABI1DRAFT_111182 (AGABI1DRAFT111182): hypothetical protein [K05757]
  AGABI1DRAFT_112099 (AGABI1DRAFT112099): hypothetical protein [K05758]
  AGABI1DRAFT_113116 (AGABI1DRAFT113116): hypothetical protein [K05756]
  AGABI1DRAFT_112758 (AGABI1DRAFT112758): hypothetical protein [K05755]
  AGABI1DRAFT_112414 (AGABI1DRAFT112414): hypothetical protein [K05754]
  AGABI1DRAFT_111029 (AGABI1DRAFT111029): hypothetical protein [K16938]
  AGABI1DRAFT_70539 (AGABI1DRAFT70539): hypothetical protein [K04646]
  AGABI1DRAFT_67369 (AGABI1DRAFT67369): hypothetical protein [K13728]
  AGABI1DRAFT_35362 (AGABI1DRAFT35362): hypothetical protein [K12366]
  AGABI1DRAFT_87772 (AGABI1DRAFT87772): hypothetical protein [K04513]
